Hexose metabolism in Mycobacterium basiliense

Class: Carbohydrate metabolism. Proteins placed by automatic annotation (unreviewed entries).

Member: aldose 1-epimerase (EC 5.1.3.3). Genes: mro (MB901379_02362, A0A3S4CBP4)
  alpha-D-glucose = beta-D-glucose [RHEA:10264]
